A KEGG organism pathway
Organism: Aestuariibaculum sp. YM273 (Prokaryotes > Bacteria > Bacteroidota > Aestuariibaculum)
The steps and any description are KEGG's general ones. This genome's genes are matched to them by orthology.

Reaction sequence 1:
Step 1: D-Galacturonate <=> D-Tagaturonate (R01983, EC 5.3.1.12). Catalysed by glucuronate isomerase: uxaC (RBH94_03880).
Step 2: D-Tagaturonate => D-Altronate. D-Altronate + NAD+ <=> D-Tagaturonate + NADH + H+ (R02555, EC 1.1.1.58). Catalysed by tagaturonate reductase: RBH94_03870.
Step 3: D-Altronate => 2-Dehydro-3-deoxy-D-gluconate. D-Altronate <=> 2-Dehydro-3-deoxy-D-gluconate + H2O (R01540, EC 4.2.1.7). Catalysed by altronate hydrolase: RBH94_03365, RBH94_03865.
Step 4: 2-Dehydro-3-deoxy-D-gluconate <=> 2-Dehydro-3-deoxy-6-phospho-D-gluconate. ATP + 2-Dehydro-3-deoxy-D-gluconate <=> ADP + 2-Dehydro-3-deoxy-6-phospho-D-gluconate (R01541, EC 2.7.1.45). Catalysed by 2-dehydro-3-deoxygluconokinase: RBH94_10180, RBH94_11330.
Step 5: 2-Dehydro-3-deoxy-6-phospho-D-gluconate <=> Pyruvate + D-Glyceraldehyde 3-phosphate. 2-Dehydro-3-deoxy-6-phospho-D-gluconate <=> D-Glyceraldehyde 3-phosphate + Pyruvate (R05605, EC 4.1.2.14). Catalysed by 2-dehydro-3-deoxyphosphogluconate aldolase / (4S)-4-hydroxy-2-oxoglutarate aldolase: RBH94_10185.

Further reactions:
- UDP-glucose <=> UDP-glucuronate. UDP-glucose + H2O + 2 NAD+ <=> UDP-glucuronate + 2 NADH + 2 H+ (R00286, EC 1.1.1.22). Catalysed by UDPglucose 6-dehydrogenase: RBH94_05535.
- D-Xylulose <=> D-Xylulose 5-phosphate. ATP + D-Xylulose <=> ADP + D-Xylulose 5-phosphate (R01639, EC 2.7.1.17). Catalysed by xylulokinase: RBH94_07650.
- Pectin => Pectate. Pectin + n H2O <=> n Methanol + Pectate (R02362, EC 3.1.1.11). Catalysed by pectinesterase: RBH94_03725.
- D-Glucuronate <=> D-Fructuronate (R01482, EC 5.3.1.12). Catalysed by glucuronate isomerase: uxaC.
- D-Mannonate <=> 2-Dehydro-3-deoxy-D-gluconate. D-Mannonate <=> 2-Dehydro-3-deoxy-D-gluconate + H2O (R05606, EC 4.2.1.8). Catalysed by mannonate dehydratase: uxuA (RBH94_14935).
- L-Xylulose <=> L-Lyxose (R01906, EC 5.3.1.-). Catalysed by L-rhamnose isomerase / sugar isomerase: RBH94_14950.
- 2,5-Dioxopentanoate => 2-Oxoglutarate. 2,5-Dioxopentanoate + NADP+ + H2O <=> 2-Oxoglutarate + NADPH + H+ (R00264, EC 1.2.1.26). Catalysed by 2,5-dioxopentanoate dehydrogenase: RBH94_14340.
- D-Xylose <=> D-Xylulose (R01432, EC 5.3.1.5). Catalysed by xylose isomerase: xylA (RBH94_07655).
- 4-(4-Deoxy-alpha-D-gluc-4-enuronosyl)-D-galacturonate => 5-Dehydro-4-deoxy-D-glucuronate. 4-(4-Deoxy-alpha-D-gluc-4-enuronosyl)-D-galacturonate <=> 2 5-Dehydro-4-deoxy-D-glucuronate (R04382, EC 4.2.2.6). Catalysed by oligogalacturonide lyase: RBH94_03800.
- 5-Dehydro-4-deoxy-D-glucuronate <=> (4S)-4,6-Dihydroxy-2,5-dioxohexanoate (R04383, EC 5.3.1.17). Catalysed by 4-deoxy-L-threo-5-hexosulose-uronate ketol-isomerase: kduI (RBH94_14915).
- Digalacturonate => 4-Deoxy-L-threo-hex-4-enopyranuronate. Digalacturonate <=> 4-Deoxy-L-threo-hex-4-enopyranuronate + D-Galacturonate (R13198, EC 4.2.2.6). Catalysed by oligogalacturonide lyase: RBH94_03800.
- 4-Deoxy-L-threo-hex-4-enopyranuronate <=> 5-Dehydro-4-deoxy-D-glucuronate (R13196, EC 4.2.99.25). Catalysed by unsaturated pyranuronate lyase: RBH94_10170.
- D-Ribulose 5-phosphate <=> D-Xylulose 5-phosphate (R01529, EC 5.1.3.1). Catalysed by ribulose-phosphate 3-epimerase: rpe (RBH94_09345).
- D-Arabinose <=> D-Ribulose (R01577, EC 5.3.1.3). Catalysed by L-fucose/D-arabinose isomerase: RBH94_09165.
- D-Ribulose <=> D-Ribulose 5-phosphate. ATP + D-Ribulose <=> ADP + D-Ribulose 5-phosphate (R01526, EC 2.7.1.16). Catalysed by L-ribulokinase: RBH94_03305.
- D-Ribulose 1-phosphate <=> Glycerone phosphate + Glycolaldehyde (R12696, EC 4.1.2.17). Catalysed by L-fuculose-phosphate aldolase: RBH94_14960.
- L-Arabinose <=> L-Ribulose (R01761, EC 5.3.1.4). Catalysed by L-arabinose isomerase: araA (RBH94_03290).
- L-Ribulose <=> L-Ribulose 5-phosphate. ATP + L-Ribulose <=> ADP + L-Ribulose 5-phosphate (R02439, EC 2.7.1.16). Catalysed by L-ribulokinase: RBH94_03305.
- L-Ribulose 5-phosphate <=> D-Xylulose 5-phosphate (R05850, EC 5.1.3.4). Catalysed by L-ribulose-5-phosphate 4-epimerase: RBH94_03300.

This pathway is Pentose and glucuronate interconversions - Aestuariibaculum sp. YM273.
KEGG pathway aest00040
Class: Metabolism > Carbohydrate metabolism

Modules complete in this genome:
- Galacturonate degradation, bacteria, galacturonate => pyruvate + glyceraldehyde-3P (M00631)
